Serine biosynthesis in archaeon GW2011 AR15

Genome GCA_000830295.1 (Other_Archaea); 2 of 4 orthologous groups present.

- SerB, Phosphoserine phosphatase (COG0560; EC 3.1.3.3): QT06_C0001G1103 (AJF61930.1, 219 aa)
- GlyA, Glycine/serine hydroxymethyltransferase (COG0112; EC 2.1.2.1): QT06_C0001G1190 (AJF62015.1, 430 aa)
Not found in this genome: SerA (COG0111), SerC (COG1932)
